MapMan bin: Multi-process regulation > phosphatidylinositol and inositol phosphate system > biosynthesis > inositol phosphate kinase activities > bifunctional inositol pyrophosphate kinase and phosphatase (VIP)
Species: Vaccinium macrocarpon
Database: MapMan bin assignment (PLAZA 5.0)
Identifier: 27.5.1.5.5
Parent bin: Multi-process regulation > phosphatidylinositol and inositol phosphate system > biosynthesis > inositol phosphate kinase activities

Genes assigned to this bin (2):
- vmacro05747
- vmacro05748
